# Photosynthesis - antenna proteins - Leptodesmis sichuanensis
KEGG pathway lsc00196
Organism: Leptodesmis sichuanensis (Prokaryotes > Bacteria > Cyanobacteriota > Leptodesmis)
The steps and any description are KEGG's general ones. This genome's genes are matched to them by orthology.
Class: Metabolism > Energy metabolism

The chlorophyll-binding subunits of photosystems I and II are internal antenna light-harvesting proteins of oxygenic photosynthesis. The antenna proteins that exist in phycobilisomes in cyanobacteria and light-harvesting chlorophyll protein complexes in green plants act as peripheral antenna systems, enabling more efficient absorption of light energy.

## Genes
apcA (KIK02_15300): allophycocyanin subunit alpha [K02092]
apcB (KIK02_15295): allophycocyanin subunit beta [K02093]
KIK02_15290: phycobilisome linker polypeptide [K02094]
KIK02_00640: allophycocyanin [K02095]
KIK02_15200: phycobilisome rod-core linker polypeptide [K02096]
apcB (KIK02_03605): allophycocyanin subunit beta [K02097]
